Organism: Mus musculus
Source: Rat Genome Database disease ontology annotations
Evidence codes: ISO sequence orthology

Genes annotated directly (1):
- Nus1 (NUS1 dehydrodolichyl diphosphate synthase subunit): ISO from OMIM; ISO from ClinVar PMID:16199547

Disease: autosomal dominant intellectual developmental disorder 55
An autosomal dominant intellectual developmental disorder that is characterized by onset of myoclonic seizures in the first years of life, global developmental delay, intellectual disability, speech delay and ataxic gait that has material basis in heterozygous mutation in the NUS1 gene on chromosome 6q22.
Identifier: DOID:0080227
Synonyms: autosomal dominant intellectual developmental disorder 55 with seizures; autosomal dominant mental retardation 55; autosomal dominant mental retardation 55 with seizures; INTELLECTUAL DISABILITY, AUTOSOMAL DOMINANT 55, WITH SEIZURES; MRD55
Parent terms: is a autosomal dominant intellectual developmental disorder
